Organism: Rattus norvegicus (translated from human by orthology)
Modification: phosphorylation
Evidence: text mining, prediction, high-throughput screens or automatic expansion of pathway diagrams; not curated as such by hand; the effect may be indirect

Proteins and sites reported downstream:
Mapk10: Thr221 [REACH; PMID 29234691]
Mapk8: Thr183 [REACH; PMID 29234691]
Mapk9: Thr183 [REACH; PMID 29234691]
Rb1: Ser772 [REACH; PMID 24361483]
Stat1: Tyr701 [Sparser; PMID 27862996]; Ser727 [REACH, Sparser; PMID 27862996]

Upstream protein: Tor1a
Protein name: Torsin-1A